Protoporphyrin-IX biosynthesis in Leptospira borgpetersenii serovar Hardjo-bovis str. JB197

Class: Porphyrin-containing compound metabolism. Proteins placed by automatic annotation (unreviewed entries).

Sub-pathway: coproporphyrinogen-III from 5-aminolevulinate
Step 1 of 4: porphobilinogen synthase (EC 4.2.1.24). Genes: hemB (LBJ_4010, Q04NV5)
  2 5-aminolevulinate = porphobilinogen + 2 H2O + H(+) [RHEA:24064]

Sub-pathway: protoporphyrinogen-IX from coproporphyrinogen-III (AdoMet route)
Step 1 of 1: coproporphyrinogen dehydrogenase (EC 1.3.98.3). Genes: hemN (LBJ_4015, Q04NV0)
  coproporphyrinogen III + 2 S-adenosyl-L-methionine = protoporphyrinogen IX + 2 5'-deoxyadenosine + 2 L-methionine + 2 CO2 [RHEA:15425]
